MapMan bin: Cellular respiration > oxidative phosphorylation > NADH dehydrogenase complex > non-core modules > alpha subcomplex > component NDUFA2
Species: Daucus carota
Database: MapMan bin assignment (PLAZA 5.0)
Identifier: 2.4.1.4.1.2
Parent bin: Cellular respiration > oxidative phosphorylation > NADH dehydrogenase complex > non-core modules > alpha subcomplex

Genes assigned to this bin (1):
- DCAR_005307
